# Nucleotide metabolism > pyrimidines > catabolism > alanine aminotransferase (PYD4)

Organism: Allium sativum
Source: MapMan bin assignment (PLAZA 5.0)

Genes assigned to this bin (2):
- Asa1G04404
- Asa3G01404

Identifier: 6.2.4.6
Parent bin: Nucleotide metabolism > pyrimidines > catabolism
